Pathway: alpha-Linolenic acid metabolism - Aerococcus viridans
KEGG pathway avs00592
Organism: Aerococcus viridans (Prokaryotes > Bacteria > Bacilli > Aerococcus)
The steps and any description are KEGG's general ones. This genome's genes are matched to them by orthology.
Class: Metabolism > Lipid metabolism

## Reactions
* 3-Oxo-OPC8-CoA => OPC6-CoA. OPC6-CoA + Acetyl-CoA <=> CoA + 3-Oxo-OPC8-CoA (R07891, EC 2.3.1.16). Catalysed by acetyl-CoA acyltransferase: AWM76_09210.
* 3-Oxo-OPC6-CoA => OPC4-CoA. OPC4-CoA + Acetyl-CoA <=> CoA + 3-Oxo-OPC6-CoA (R07895, EC 2.3.1.16). Catalysed by acetyl-CoA acyltransferase: AWM76_09210.
* 3-Oxo-OPC4-CoA => (+)-7-Isojasmonic acid CoA. (+)-7-Isojasmonic acid CoA + Acetyl-CoA <=> CoA + 3-Oxo-OPC4-CoA (R07899, EC 2.3.1.16). Catalysed by acetyl-CoA acyltransferase: AWM76_09210.
